# Phosphotransferase system (PTS) - Thalassococcus sp. S3
KEGG pathway thaa02060
Organism: Thalassococcus sp. S3 (Prokaryotes > Bacteria > Alphaproteobacteria > Thalassococcus)
Derived from the reference map by orthology, which does not show that the pathway is active here.
Class: Environmental Information Processing > Membrane transport

Interactions and regulation (reference wiring, genes placed by orthology)
  Key: -> activation, -| inhibition, => induced expression, =| repressed expression, --- binding, -+- dissociation, ..> indirect effect, -/- lost interaction, ... state change.
  CFI11_02225 [ptsH] -> CFI11_02220 [manXa] (phosphorylation)
  CFI11_02220 [manXa] is linked to D-Mannose 6-phosphate (relation type not given)
  D-Mannose is linked to CFI11_02220 [manXa] (relation type not given)
  Nitrogen is linked to CFI11_23105 [ptsN] (relation type not given)

Genes
  CFI11_02225: HPr family phosphocarrier protein [K02784]
  CFI11_02220: PTS fructose transporter subunit IIA [K02793; EC 2.7.1.191]
  ptsP (CFI11_17080): phosphoenolpyruvate--protein phosphotransferase [K08484; EC 2.7.3.9]
  CFI11_23105: PTS lactose transporter subunit IIC [K02806; EC 2.7.1.-]
